MapMan bin: DNA damage response > DNA repair mechanisms > homologous recombination repair (HR) > Smc5-Smc6 complex > NSE4 Kleisin-like bridging component
Species: Arabidopsis thaliana
Database: MapMan bin assignment (Mercator4 X4, Ensembl Plants 39)
Identifier: 14.5.6.5.3
Parent bin: DNA damage response > DNA repair mechanisms > homologous recombination repair (HR) > Smc5-Smc6 complex

Genes assigned to this bin (2):
- AT3G20760 (Nse4, component of Smc5/6 DNA repair complex)
- AT1G51130 (Nse4, component of Smc5/6 DNA repair complex)
